Organism: Grallaria varia. Proteins placed by automatic annotation (unreviewed entries).

Sub-pathway: pyridoxine 5'-phosphate from D-erythrose 4-phosphate
Step 3 of 5: phosphoserine transaminase (EC 2.6.1.52). Genes: Psat1 (GRAVAR_R05610, A0A7K9AB83)
  O-phospho-L-serine + 2-oxoglutarate = 3-phosphooxypyruvate + L-glutamate [RHEA:14329]

Pathway: pyridoxine 5'-phosphate biosynthesis (cofactor biosynthesis) in Grallaria varia.
